One subsystem of EMBL GEMs Runella limosa DSM 17973, a genome-scale metabolic model of Runella limosa DSM 17973: 8 reactions and 11 genes.
The model file names no subsystems; reactions are grouped by the subsystem or pathway that their identifiers have in BiGG, VMH, KEGG or MetaCyc, so a group may be only a fragment of its pathway.

1. Alanine racemase, EC 5.1.1.1
   L-Alanine <-> D-Alanine  (cytosol)
   Genes: WP_037301998.1

2. D-Amino acid dehydrogenase, EC 1.4.99.1
   D-Alanine + FAD + H2O -> FADH2 + Ammonium + Pyruvate  (cytosol)
   Genes: WP_028526387.1

3. L-alanine transaminase, EC 2.6.1.2
   2-Oxoglutarate + L-Alanine <-> L-Glutamate + Pyruvate  (cytosol)
   Genes: WP_028522853.1 or WP_028523125.1 or WP_037301627.1

4. Aspartate transaminase, EC 2.6.1.1
   2-Oxoglutarate + L-Aspartate <-> L-Glutamate + Oxaloacetate  (cytosol)
   Genes: WP_028522326.1 or WP_028522853.1 or WP_028523125.1 or WP_028524787.1

5. L-asparaginase, EC 3.5.1.38
   L-Asparagine + H2O -> L-Aspartate + Ammonium  (periplasm)
   Genes: WP_028526481.1

6. L-asparaginase, EC 3.5.1.38
   L-Asparagine + H2O -> L-Aspartate + Ammonium  (cytosol)
   Genes: WP_028522151.1 or WP_028526481.1

7. Asparagine synthase (glutamine-hydrolysing), EC 6.3.5.4
   L-Aspartate + ATP + L-Glutamine + H2O -> AMP + L-Asparagine + L-Glutamate + H+ + Diphosphate  (cytosol)
   Genes: WP_028521864.1

8. L-aspartate oxidase, EC 1.4.3.2
   L-Aspartate + H2O + O2 -> Hydrogen peroxide + Ammonium + Oxaloacetate  (cytosol)
   Genes: WP_028524897.1

Subsystem: Alanine and Aspartate Metabolism